A KEGG organism pathway
Organism: Actinoplanes sichuanensis (Prokaryotes > Bacteria > Actinomycetota > Actinoplanes)
The steps and any description are KEGG's general ones. This genome's genes are matched to them by orthology.

Reaction sequence 1:
1. D-Glyceraldehyde 3-phosphate + Pyruvate <=> 1-Deoxy-D-xylulose 5-phosphate. Pyruvate + D-Glyceraldehyde 3-phosphate <=> 1-Deoxy-D-xylulose 5-phosphate + CO2 (R05636, EC 2.2.1.7). Catalysed by 1-deoxy-D-xylulose-5-phosphate synthase: dxs (Q0Z83_101610).
2. 1-Deoxy-D-xylulose 5-phosphate => 2-C-Methyl-D-erythritol 4-phosphate. 2-C-Methyl-D-erythritol 4-phosphate + NADP+ <=> 1-Deoxy-D-xylulose 5-phosphate + NADPH + H+ (R05688, EC 1.1.1.267). Catalysed by 1-deoxy-D-xylulose-5-phosphate reductoisomerase: dxr (Q0Z83_100140).
3. 2-C-Methyl-D-erythritol 4-phosphate => 4-(Cytidine 5'-diphospho)-2-C-methyl-D-erythritol. 2-C-Methyl-D-erythritol 4-phosphate + CTP <=> 4-(Cytidine 5'-diphospho)-2-C-methyl-D-erythritol + Diphosphate (R05633, EC 2.7.7.60). Catalysed by 2-C-methyl-D-erythritol 4-phosphate cytidylyltransferase: ispD (Q0Z83_092130).
4. 4-(Cytidine 5'-diphospho)-2-C-methyl-D-erythritol => 2-Phospho-4-(cytidine 5'-diphospho)-2-C-methyl-D-erythritol. 4-(Cytidine 5'-diphospho)-2-C-methyl-D-erythritol + ATP <=> 2-Phospho-4-(cytidine 5'-diphospho)-2-C-methyl-D-erythritol + ADP (R05634, EC 2.7.1.148). Catalysed by 4-diphosphocytidyl-2-C-methyl-D-erythritol kinase: Q0Z83_094800.
5. 2-Phospho-4-(cytidine 5'-diphospho)-2-C-methyl-D-erythritol => 2-C-Methyl-D-erythritol 2,4-cyclodiphosphate. 2-Phospho-4-(cytidine 5'-diphospho)-2-C-methyl-D-erythritol <=> 2-C-Methyl-D-erythritol 2,4-cyclodiphosphate + CMP (R05637, EC 4.6.1.12). Catalysed by 2-C-methyl-D-erythritol 2,4-cyclodiphosphate synthase: ispF (Q0Z83_092140).
6. 2-C-Methyl-D-erythritol 2,4-cyclodiphosphate => 1-Hydroxy-2-methyl-2-butenyl 4-diphosphate. 2-C-Methyl-D-erythritol 2,4-cyclodiphosphate + 2 Reduced ferredoxin <=> 1-Hydroxy-2-methyl-2-butenyl 4-diphosphate + H2O + 2 Oxidized ferredoxin (R08689, EC 1.17.7.1). Catalysed by (E)-4-hydroxy-3-methylbut-2-enyl-diphosphate synthase: ispG (Q0Z83_100160). Alternatively: 1-Hydroxy-2-methyl-2-butenyl 4-diphosphate + H2O + Oxidized flavodoxin <=> 2-C-Methyl-D-erythritol 2,4-cyclodiphosphate + Reduced flavodoxin (R10859, EC 1.17.7.3). Catalysed by (E)-4-hydroxy-3-methylbut-2-enyl-diphosphate synthase: ispG.
7. 1-Hydroxy-2-methyl-2-butenyl 4-diphosphate => Isopentenyl diphosphate. 1-Hydroxy-2-methyl-2-butenyl 4-diphosphate + 2 Reduced ferredoxin + 2 H+ <=> Isopentenyl diphosphate + 2 Oxidized ferredoxin + H2O (R05884, EC 1.17.7.4). Catalysed by 4-hydroxy-3-methylbut-2-en-1-yl diphosphate reductase: Q0Z83_095680, ispH (Q0Z83_001910).
8. Isopentenyl diphosphate <=> Dimethylallyl diphosphate (R01123, EC 5.3.3.2). Catalysed by isopentenyl-diphosphate Delta-isomerase: Q0Z83_086560.

Reaction sequence 2:
1. Dimethylallyl diphosphate + Isopentenyl diphosphate => Geranyl diphosphate. Dimethylallyl diphosphate + Isopentenyl diphosphate <=> Diphosphate + Geranyl diphosphate (R01658, EC 2.5.1.1). Catalysed by geranylgeranyl diphosphate synthase, type I: Q0Z83_086540, Q0Z83_008530, Q0Z83_072560.
2. Geranyl diphosphate + Isopentenyl diphosphate => trans,trans-Farnesyl diphosphate. Geranyl diphosphate + Isopentenyl diphosphate <=> Diphosphate + trans,trans-Farnesyl diphosphate (R02003, EC 2.5.1.10). Catalysed by geranylgeranyl diphosphate synthase, type I: Q0Z83_086540, Q0Z83_008530, Q0Z83_072560.
3. trans,trans-Farnesyl diphosphate + Isopentenyl diphosphate => Geranylgeranyl diphosphate. trans,trans-Farnesyl diphosphate + Isopentenyl diphosphate <=> Diphosphate + Geranylgeranyl diphosphate (R02061, EC 2.5.1.29). Catalysed by geranylgeranyl diphosphate synthase, type I: Q0Z83_086540, Q0Z83_008530, Q0Z83_072560.

Further reactions:
- Acetyl-CoA <=> Acetoacetyl-CoA. 2 Acetyl-CoA <=> CoA + Acetoacetyl-CoA (R00238, EC 2.3.1.9). Catalysed by acetyl-CoA C-acetyltransferase: Q0Z83_098230, Q0Z83_109470, Q0Z83_002660, Q0Z83_034300, Q0Z83_036320, Q0Z83_065060, Q0Z83_065330, Q0Z83_065440, Q0Z83_080190.
- trans-Anhydromevalonate 5-phosphate => Isopentenyl phosphate. trans-Anhydromevalonate 5-phosphate <=> Isopentenyl phosphate + CO2 (R12895, EC 4.1.1.126). Catalysed by flavin prenyltransferase: Q0Z83_085980.
- Geranyl diphosphate + Isopentenyl diphosphate => 2-cis,6-trans-Farnesyl diphosphate. Geranyl diphosphate + Isopentenyl diphosphate <=> 2-cis,6-trans-Farnesyl diphosphate + Diphosphate (R08528, EC 2.5.1.68). Catalysed by short-chain Z-isoprenyl diphosphate synthase: Q0Z83_095560.
- 2-cis,6-trans-Farnesyl diphosphate => trans,polycis-Polyprenyl diphosphate. 2-cis,6-trans-Farnesyl diphosphate + n Isopentenyl diphosphate <=> n Diphosphate + trans,polycis-Polyprenyl diphosphate (R09731, EC 2.5.1.88). Catalysed by trans,polycis-polyprenyl diphosphate synthase: Q0Z83_075810.
- 1-Hydroxy-2-methyl-2-butenyl 4-diphosphate => Dimethylallyl diphosphate. Dimethylallyl diphosphate + 2 Oxidized ferredoxin + H2O <=> 1-Hydroxy-2-methyl-2-butenyl 4-diphosphate + 2 Reduced ferredoxin + 2 H+ (R08210, EC 1.17.7.4). Catalysed by 4-hydroxy-3-methylbut-2-en-1-yl diphosphate reductase: Q0Z83_095680, ispH.

The pathway described above: Terpenoid backbone biosynthesis - Actinoplanes sichuanensis
KEGG pathway asic00900
Class: Metabolism > Metabolism of terpenoids and polyketides

Terpenoids, also known as isoprenoids, are a large class of natural products consisting of isoprene (C5) units. There are two biosynthetic pathways, the mevalonate pathway and the non-mevalonate pathway or the MEP/DOXP pathway, for the terpenoid building blocks: isopentenyl diphosphate (IPP) and dimethylallyl diphosphate (DMAPP). The action of prenyltransferases then generates higher-order building blocks: geranyl diphosphate (GPP), farsenyl diphosphate (FPP), and geranylgeranyl diphosphate (GGPP), which are the precursors of monoterpenoids (C10), sesquiterpenoids (C15), and diterpenoids (C20), respectively. Condensation of these building blocks gives rise to the precursors of sterols (C30) and carotenoids (C40). The MEP/DOXP pathway is absent in higher animals and fungi, but in green plants the MEP/DOXP and mevalonate pathways co-exist in separate cellular compartments. The MEP/DOXP pathway, operating in the plastids, is responsible for the formation of essential oil monoterpenes and linalyl acetate, some sesquiterpenes, diterpenes, and carotenoids and phytol. The mevalonate pathway, operating in the cytosol, gives rise to triterpenes, sterols, and most sesquiterpenes.

Modules complete in this genome:
- C10-C20 isoprenoid biosynthesis, bacteria (M00364)
- C10-C20 isoprenoid biosynthesis, archaea (M00365)
- C5 isoprenoid biosynthesis, non-mevalonate pathway (M00096)
